Glycosylphosphatidylinositol (GPI)-anchor biosynthesis in Saccharomyces cerevisiae S288C
Subsystem of ecMitoYeast_batch (mitoYeast-GEM), a genome-scale metabolic model of Saccharomyces cerevisiae S288C. It holds 18 reactions and 9 genes.

- 6-(alpha-D-glucosaminyl)-1-phosphatidyl-1D-myo-inositol [endoplasmic reticulum] + palmitoyl-CoA [endoplasmic reticulum] + 0.0017361 holo_prot_P47026 [cytoplasm] → 6-(alpha-D-glucosaminyl)-O-acyl-1-phosphatidyl-1D-myo-inositol [endoplasmic reticulum] + CoA [endoplasmic reticulum]. acylation of GPI inositol at 2 position, GPI-anchor assembly, step 3 (No1), encoded by GWT1.
- 6-(alpha-D-glucosaminyl)-O-acyl-1-phosphatidyl-1D-myo-inositol [endoplasmic reticulum] + dolichyl D-mannosyl phosphate [endoplasmic reticulum] + 3.9179e-06 holo_prot_P25580 [cytoplasm] + 3.9179e-06 holo_prot_P47088 [cytoplasm] → 6-O-[alpha-D-mannosyl-(1->4)-alpha-D-glucosaminyl]-O-acyl-1-phosphatidyl-1D-myo-inositol [endoplasmic reticulum] + dolichyl phosphate [endoplasmic reticulum]. GPI-anchor assembly, step 5 (No1), encoded by PBN1 and GPI14.
- 6-O-[alpha-D-mannosyl-(1->4)-alpha-D-glucosaminyl]-O-acyl-1-phosphatidyl-1D-myo-inositol [endoplasmic reticulum] + phosphatidylethanolamine backbone [endoplasmic reticulum] + 2.8144e-07 holo_prot_P36051 [cytoplasm] → 6-O-{2-O-[(2-aminoethyl)phosphoryl]-alpha-D-mannosyl-(1->4)-alpha-D-glucosaminyl}-O-acyl-1-phosphatidyl-1D-myo-inositol [endoplasmic reticulum]. GPI-anchor assembly, step 6 (No1), encoded by MCD4.
- 6-O-{2-O-[(2-aminoethyl)phosphoryl]-alpha-D-mannosyl-(1->4)-alpha-D-glucosaminyl}-O-acyl-1-phosphatidyl-1D-myo-inositol [endoplasmic reticulum] + dolichyl D-mannosyl phosphate [endoplasmic reticulum] + 3.9179e-06 holo_prot_P38211 [cytoplasm] → 6-O-{alpha-D-mannosyl-(1->6)-2-O-[(2-aminoethyl)phosphoryl]-alpha-D-mannosyl-(1->4)-alpha-D-glucosaminyl}-O-acyl-1-phosphatidyl-1D-myo-inositol [endoplasmic reticulum] + dolichyl phosphate [endoplasmic reticulum]. GPI-anchor assembly, step 7 (No1), encoded by GPI18.
- 6-O-{alpha-D-mannosyl-(1->6)-2-O-[(2-aminoethyl)phosphoryl]-alpha-D-mannosyl-(1->4)-alpha-D-glucosaminyl}-O-acyl-1-phosphatidyl-1D-myo-inositol [endoplasmic reticulum] + dolichyl D-mannosyl phosphate [endoplasmic reticulum] + 3.9179e-06 holo_prot_P30777 [cytoplasm] → 6-O-{alpha-D-mannosyl-(1->2)-alpha-D-mannosyl-(1->6)-2-O-[(2-aminoethyl)phosphoryl]-alpha-D-mannosyl-(1->4)-alpha-D-glucosaminyl}-O-acyl-1-phosphatidyl-1D-myo-inositol [endoplasmic reticulum]. GPI-anchor assembly, step 8 (No1), encoded by GPI10.
- 6-O-{alpha-D-mannosyl-(1->2)-alpha-D-mannosyl-(1->6)-2-O-[(2-aminoethyl)phosphoryl]-alpha-D-mannosyl-(1->4)-alpha-D-glucosaminyl}-O-acyl-1-phosphatidyl-1D-myo-inositol + phosphatidylethanolamine backbone → pmet_r_0523 in the endoplasmic reticulum. GPI-anchor assembly, step 9 (arm), encoded by GPI11 or GPI13.
- 2.8144e-07 holo_prot_Q06636 [cytoplasm] + pmet_r_0523 [endoplasmic reticulum] → 6-[6-(2-aminoethylphosphoryl)-alpha-mannosyl-(1->6)-2-(2-aminoethylphosphoryl)-alpha-mannosyl-(1->6)-alpha-2-(2-aminoethylphosphoryl)mannosyl-(1->4)-alpha-glucosaminyl]-O-acyl-1-phosphatidyl-1D-myo-inositol [endoplasmic reticulum] + diglyceride backbone [endoplasmic reticulum]. GPI-anchor assembly, step 9 (No1), encoded by GPI11.
- 6-[6-(2-aminoethylphosphoryl)-alpha-mannosyl-(1->6)-2-(2-aminoethylphosphoryl)-alpha-mannosyl-(1->6)-alpha-2-(2-aminoethylphosphoryl)mannosyl-(1->4)-alpha-glucosaminyl]-O-acyl-1-phosphatidyl-1D-myo-inositol + diglyceride backbone → pmet_r_0523_REV in the endoplasmic reticulum. GPI-anchor assembly, step 9 (reversible) (arm), encoded by GPI11 or GPI13.
- 2.8144e-07 holo_prot_Q06636 [cytoplasm] + pmet_r_0523_REV [endoplasmic reticulum] → 6-O-{alpha-D-mannosyl-(1->2)-alpha-D-mannosyl-(1->6)-2-O-[(2-aminoethyl)phosphoryl]-alpha-D-mannosyl-(1->4)-alpha-D-glucosaminyl}-O-acyl-1-phosphatidyl-1D-myo-inositol [endoplasmic reticulum] + phosphatidylethanolamine backbone [endoplasmic reticulum]. GPI-anchor assembly, step 9 (reversible) (No1), encoded by GPI11.
- 6-O-{alpha-D-mannosyl-(1->2)-alpha-D-mannosyl-(1->6)-2-O-[(2-aminoethyl)phosphoryl]-alpha-D-mannosyl-(1->4)-alpha-D-glucosaminyl}-O-acyl-1-phosphatidyl-1D-myo-inositol [endoplasmic reticulum] + 3.9179e-06 holo_prot_P30777 [cytoplasm] → 6-O-{alpha-D-mannosyl-(1->6)-2-O-[(2-aminoethyl)phosphoryl]-alpha-D-mannosyl-(1->4)-alpha-D-glucosaminyl}-O-acyl-1-phosphatidyl-1D-myo-inositol [endoplasmic reticulum] + dolichyl D-mannosyl phosphate [endoplasmic reticulum]. GPI-anchor assembly, step 8 (reversible) (No1), encoded by GPI10.
- 6-O-{alpha-D-mannosyl-(1->6)-2-O-[(2-aminoethyl)phosphoryl]-alpha-D-mannosyl-(1->4)-alpha-D-glucosaminyl}-O-acyl-1-phosphatidyl-1D-myo-inositol [endoplasmic reticulum] + dolichyl phosphate [endoplasmic reticulum] + 3.9179e-06 holo_prot_P38211 [cytoplasm] → 6-O-{2-O-[(2-aminoethyl)phosphoryl]-alpha-D-mannosyl-(1->4)-alpha-D-glucosaminyl}-O-acyl-1-phosphatidyl-1D-myo-inositol [endoplasmic reticulum] + dolichyl D-mannosyl phosphate [endoplasmic reticulum]. GPI-anchor assembly, step 7 (reversible) (No1), encoded by GPI18.
- 6-O-{2-O-[(2-aminoethyl)phosphoryl]-alpha-D-mannosyl-(1->4)-alpha-D-glucosaminyl}-O-acyl-1-phosphatidyl-1D-myo-inositol [endoplasmic reticulum] + 2.8144e-07 holo_prot_P36051 [cytoplasm] → 6-O-[alpha-D-mannosyl-(1->4)-alpha-D-glucosaminyl]-O-acyl-1-phosphatidyl-1D-myo-inositol [endoplasmic reticulum] + phosphatidylethanolamine backbone [endoplasmic reticulum]. GPI-anchor assembly, step 6 (reversible) (No1), encoded by MCD4.
- 6-O-[alpha-D-mannosyl-(1->4)-alpha-D-glucosaminyl]-O-acyl-1-phosphatidyl-1D-myo-inositol [endoplasmic reticulum] + dolichyl phosphate [endoplasmic reticulum] + 3.9179e-06 holo_prot_P25580 [cytoplasm] + 3.9179e-06 holo_prot_P47088 [cytoplasm] → 6-(alpha-D-glucosaminyl)-O-acyl-1-phosphatidyl-1D-myo-inositol [endoplasmic reticulum] + dolichyl D-mannosyl phosphate [endoplasmic reticulum]. GPI-anchor assembly, step 5 (reversible) (No1), encoded by PBN1 and GPI14.
- 6-(alpha-D-glucosaminyl)-O-acyl-1-phosphatidyl-1D-myo-inositol [endoplasmic reticulum] + CoA [endoplasmic reticulum] + 5.3112e-05 holo_prot_P47026 [cytoplasm] → 6-(alpha-D-glucosaminyl)-1-phosphatidyl-1D-myo-inositol [endoplasmic reticulum] + palmitoyl-CoA [endoplasmic reticulum]. acylation of GPI inositol at 2 position, GPI-anchor assembly, step 3 (reversible) (No1), encoded by GWT1.
- 6-(alpha-D-glucosaminyl)-1-phosphatidyl-1D-myo-inositol [endoplasmic reticulum] + acetate [endoplasmic reticulum] + H+ [endoplasmic reticulum] + 5.8603e-06 holo_prot_P23797 [cytoplasm] → 6-(N-acetyl-alpha-D-glucosaminyl)-1-phosphatidyl-1D-myo-inositol [endoplasmic reticulum] + H2O [endoplasmic reticulum]. GPI-anchor assembly, step 2 (reversible) (No1), encoded by GPI12.
- 6-(N-acetyl-alpha-D-glucosaminyl)-1-phosphatidyl-1D-myo-inositol [endoplasmic reticulum] + H2O [endoplasmic reticulum] + 1.7253e-06 holo_prot_P23797 [cytoplasm] → 6-(alpha-D-glucosaminyl)-1-phosphatidyl-1D-myo-inositol [endoplasmic reticulum] + acetate [endoplasmic reticulum] + H+ [endoplasmic reticulum]. GPI-anchor assembly, step 2 (No1), encoded by GPI12.
- 2.8144e-07 holo_prot_Q07830 [cytoplasm] + pmet_r_0523_REV [endoplasmic reticulum] → 6-O-{alpha-D-mannosyl-(1->2)-alpha-D-mannosyl-(1->6)-2-O-[(2-aminoethyl)phosphoryl]-alpha-D-mannosyl-(1->4)-alpha-D-glucosaminyl}-O-acyl-1-phosphatidyl-1D-myo-inositol [endoplasmic reticulum] + phosphatidylethanolamine backbone [endoplasmic reticulum]. GPI-anchor assembly, step 9 (reversible) (No2), encoded by GPI13.
- 2.8144e-07 holo_prot_Q07830 [cytoplasm] + pmet_r_0523 [endoplasmic reticulum] → 6-[6-(2-aminoethylphosphoryl)-alpha-mannosyl-(1->6)-2-(2-aminoethylphosphoryl)-alpha-mannosyl-(1->6)-alpha-2-(2-aminoethylphosphoryl)mannosyl-(1->4)-alpha-glucosaminyl]-O-acyl-1-phosphatidyl-1D-myo-inositol [endoplasmic reticulum] + diglyceride backbone [endoplasmic reticulum]. GPI-anchor assembly, step 9 (No2), encoded by GPI13.

Genes: GWT1, GPI12, PBN1, GPI14, MCD4, GPI18, GPI10, GPI11, GPI13